EMBL GEMs Parapedobacter luteus DSM 22899: Glycerophospholipid metabolism
Organism: Parapedobacter luteus DSM 22899
115 reactions and 17 genes.
The model file names no subsystems; reactions are grouped by the subsystem or pathway that their identifiers have in BiGG, VMH, KEGG or MetaCyc, so a group may be only a fragment of its pathway.

reaction | equation | compartment | EC | gene rule | PMID
ACPPAT120: Acyl-(acyl carrier protein):phosphate acyltransferase (C12:0) | Dodecanoyl-ACP (n-C12:0ACP) + H+ + Phosphate → Acyl carrier protein + Dodecanoly-phosphate (n-C12:0) | cytosol | - | WP_079718041.1 | -
APG3PAT120: Acyl-phosphate:glycerol-3-phosphate acyltransferase (C12:0) | Dodecanoly-phosphate (n-C12:0) + Glycerol 3-phosphate → 1-dodecanoyl-sn-glycerol 3-phosphate + H+ + Phosphate | cytosol | - | WP_079715713.1 | -
AGPAT120: 1-tetradecanoyl-sn-glycerol 3-phosphate O-acyltransferase (n-C12:0) | 1-dodecanoyl-sn-glycerol 3-phosphate + Dodecanoyl-ACP (n-C12:0ACP) → Acyl carrier protein + 1,2-didodecanoyl-sn-glycerol 3-phosphate | cytosol | 2.3.1.51 | WP_079716780.1 or WP_079717611.1 | -
DASYN120: CDP-diacylglycerol synthetase (n-C12:0) | CTP + H+ + 1,2-didodecanoyl-sn-glycerol 3-phosphate → CDP-1,2-didodecanoylglycerol + Diphosphate | cytosol | 2.7.7.41 | WP_079716732.1 or WP_079718720.1 | -
PGSA120: Phosphatidylglycerol synthase (n-C12:0) | CDP-1,2-didodecanoylglycerol + Glycerol 3-phosphate → CMP + H+ + Phosphatidylglycerophosphate (didodecanoyl, n-C12:0) | cytosol | 2.7.8.5 | WP_079716523.1 | -
PGPP120: Phosphatidylglycerol phosphate phosphatase (n-C14:0) | H2O + Phosphatidylglycerophosphate (didodecanoyl, n-C12:0) → Phosphatidylglycerol (didodecanoyl, n-C12:0) + Phosphate | cytosol | 3.1.3.27 | - | -
PSSA120: Phosphatidylserine syntase (n-C12:0) | CDP-1,2-didodecanoylglycerol + L-Serine → CMP + H+ + Phosphatidylserine (didodecanoyl, n-C12:0) | cytosol | 2.7.8.8 | - | -
PSD120: Phosphatidylserine decarboxylase (n-C12:0) | H+ + Phosphatidylserine (didodecanoyl, n-C12:0) → CO2 + Phosphatidylethanolamine (didodecanoyl, n-C12:0) | cytosol | 4.1.1.65 | WP_079717417.1 | -
ACPPAT140: Acyl-(acyl carrier protein):phosphate acyltransferase (C14:0) | H+ + Myristoyl-ACP (n-C14:0ACP) + Phosphate → Acyl carrier protein + Tetradecanoyl-phosphate (n-C14:0) | cytosol | - | WP_079718041.1 | -
APG3PAT140: Acyl-phosphate:glycerol-3-phosphate acyltransferase (C14:0) | Glycerol 3-phosphate + Tetradecanoyl-phosphate (n-C14:0) → 1-tetradecanoyl-sn-glycerol 3-phosphate + H+ + Phosphate | cytosol | - | WP_079715713.1 | -
AGPAT140: 1-tetradecanoyl-sn-glycerol 3-phosphate O-acyltransferase (n-C14:0) | 1-tetradecanoyl-sn-glycerol 3-phosphate + Myristoyl-ACP (n-C14:0ACP) → Acyl carrier protein + 1,2-ditetradecanoyl-sn-glycerol 3-phosphate | cytosol | 2.3.1.51 | WP_079716780.1 or WP_079717611.1 | -
DASYN140: CDP-diacylglycerol synthetase (n-C14:0) | CTP + H+ + 1,2-ditetradecanoyl-sn-glycerol 3-phosphate → CDP-1,2-ditetradecanoylglycerol + Diphosphate | cytosol | 2.7.7.41 | WP_079716732.1 or WP_079718720.1 | -
PGSA140: Phosphatidylglycerol synthase (n-C14:0) | CDP-1,2-ditetradecanoylglycerol + Glycerol 3-phosphate → CMP + H+ + Phosphatidylglycerophosphate (ditetradecanoyl, n-C14:0) | cytosol | - | WP_079716523.1 | -
PGPP140: Phosphatidylglycerol phosphate phosphatase (n-C14:0) | H2O + Phosphatidylglycerophosphate (ditetradecanoyl, n-C14:0) → Phosphatidylglycerol (ditetradecanoyl, n-C14:0) + Phosphate | cytosol | - | - | -
PSSA140: Phosphatidylserine syntase (n-C14:0) | CDP-1,2-ditetradecanoylglycerol + L-Serine → CMP + H+ + Phosphatidylserine (ditetradecanoyl, n-C14:0) | cytosol | - | - | -
PSD140: Phosphatidylserine decarboxylase (n-C14:0) | H+ + Phosphatidylserine (ditetradecanoyl, n-C14:0) → CO2 + Phosphatidylethanolamine (ditetradecanoyl, n-C14:0) | cytosol | - | WP_079717417.1 | -
ACPPAT141: Acyl-(acyl carrier protein):phosphate acyltransferase (C14:1) | H+ + Phosphate + Cis-tetradec-7-enoyl-[acyl-carrier protein] (n-C14:1) → Acyl carrier protein + Tetradecanoyl-phosphate (n-C14:1) | cytosol | - | WP_079718041.1 | -
APG3PAT141: Acyl-phosphate:glycerol-3-phosphate acyltransferase (C14:1) | Glycerol 3-phosphate + Tetradecanoyl-phosphate (n-C14:1) → 1-tetradec-7-enoyl-sn-glycerol 3-phosphate + H+ + Phosphate | cytosol | - | WP_079715713.1 | -
AGPAT141: 1-tetradec-7-enoyl-sn-glycerol 3-phosphate O-acyltransferase (n-C14:1) | 1-tetradec-7-enoyl-sn-glycerol 3-phosphate + Cis-tetradec-7-enoyl-[acyl-carrier protein] (n-C14:1) → Acyl carrier protein + 1,2-ditetradec-7-enoyl-sn-glycerol 3-phosphate | cytosol | 2.3.1.51 | WP_079717611.1 | -
DASYN141: CDP-diacylglycerol synthetase (n-C14:1) | CTP + H+ + 1,2-ditetradec-7-enoyl-sn-glycerol 3-phosphate → CDP-1,2-ditetradec-7-enoylglycerol + Diphosphate | cytosol | 2.7.7.41 | WP_079718720.1 | -
PGSA141: Phosphatidylglycerol synthase (n-C14:1) | CDP-1,2-ditetradec-7-enoylglycerol + Glycerol 3-phosphate → CMP + H+ + Phosphatidylglycerophosphate (ditetradec-7-enoyl, n-C14:1) | cytosol | - | WP_079716523.1 | -
PGPP141: Phosphatidylglycerol phosphate phosphatase (n-C14:1) | H2O + Phosphatidylglycerophosphate (ditetradec-7-enoyl, n-C14:1) → Phosphatidylglycerol (ditetradec-7-enoyl, n-C14:1) + Phosphate | cytosol | - | - | -
PSSA141: Phosphatidylserine syntase (n-C14:1) | CDP-1,2-ditetradec-7-enoylglycerol + L-Serine → CMP + H+ + Phosphatidylserine (ditetradec-7-enoyl, n-C14:1) | cytosol | - | - | -
PSD141: Phosphatidylserine decarboxylase (n-C14:1) | H+ + Phosphatidylserine (ditetradec-7-enoyl, n-C14:1) → CO2 + Phosphatidylethanolamine (ditetradec-7-enoyl, n-C14:1) | cytosol | - | WP_079717417.1 | -
ACPPAT160: Acyl-(acyl carrier protein):phosphate acyltransferase (C16:0) | H+ + Palmitoyl-ACP (n-C16:0ACP) + Phosphate → Acyl carrier protein + Hexadecanoyl-phosphate (n-C16:0) | cytosol | - | WP_079718041.1 | -
APG3PAT160: Acyl-phosphate:glycerol-3-phosphate acyltransferase (C16:0) | Glycerol 3-phosphate + Hexadecanoyl-phosphate (n-C16:0) → 1-hexadecanoyl-sn-glycerol 3-phosphate + H+ + Phosphate | cytosol | - | WP_079715713.1 | -
AGPAT160: 1-hexadecanoyl-sn-glycerol 3-phosphate O-acyltransferase (n-C16:0) | 1-hexadecanoyl-sn-glycerol 3-phosphate + Palmitoyl-ACP (n-C16:0ACP) → Acyl carrier protein + 1,2-dihexadecanoyl-sn-glycerol 3-phosphate | cytosol | 2.3.1.51 | WP_079716397.1 or WP_079716780.1 or WP_079717611.1 | -
DASYN160: CDP-diacylglycerol synthetase (n-C16:0) | CTP + H+ + 1,2-dihexadecanoyl-sn-glycerol 3-phosphate → CDP-1,2-dihexadecanoylglycerol + Diphosphate | cytosol | 2.7.7.41 | WP_079716732.1 or WP_079718720.1 | -
PGSA160: Phosphatidylglycerol synthase (n-C16:0) | CDP-1,2-dihexadecanoylglycerol + Glycerol 3-phosphate → CMP + H+ + Phosphatidylglycerophosphate (dihexadecanoyl, n-C16:0) | cytosol | 2.7.8.5 | WP_079716523.1 | -
PGPP160: Phosphatidylglycerol phosphate phosphatase (n-C16:0) | H2O + Phosphatidylglycerophosphate (dihexadecanoyl, n-C16:0) → Phosphatidylglycerol (dihexadecanoyl, n-C16:0) + Phosphate | cytosol | 3.1.3.27 | - | -
PSSA160: Phosphatidylserine syntase (n-C16:0) | CDP-1,2-dihexadecanoylglycerol + L-Serine → CMP + H+ + Phosphatidylserine (dihexadecanoyl, n-C16:0) | cytosol | 2.7.8.8 | WP_079716228.1 | -
PSD160: Phosphatidylserine decarboxylase (n-C16:0) | H+ + Phosphatidylserine (dihexadecanoyl, n-C16:0) → CO2 + Phosphatidylethanolamine (dihexadecanoyl, n-C16:0) | cytosol | 4.1.1.65 | WP_079717417.1 | -
ACPPAT161: Acyl-(acyl carrier protein):phosphate acyltransferase (C16:1) | H+ + Cis-hexadec-9-enoyl-[acyl-carrier protein] (n-C16:1) + Phosphate → Acyl carrier protein + Hexadecanoyl-phosphate (n-C16:1) | cytosol | - | WP_079718041.1 | -
APG3PAT161: Acyl-phosphate:glycerol-3-phosphate acyltransferase (C16:1) | Glycerol 3-phosphate + Hexadecanoyl-phosphate (n-C16:1) → 1-hexadec-9-enoyl-sn-glycerol 3-phosphate + H+ + Phosphate | cytosol | - | WP_079715713.1 | -
AGPAT161: 1-hexadec-7-enoyl-sn-glycerol 3-phosphate O-acyltransferase (n-C16:1) | 1-hexadec-9-enoyl-sn-glycerol 3-phosphate + Cis-hexadec-9-enoyl-[acyl-carrier protein] (n-C16:1) → Acyl carrier protein + 1,2-dihexadec-9-enoyl-sn-glycerol 3-phosphate | cytosol | 2.3.1.51 | WP_079716780.1 or WP_079717611.1 | -
DASYN161: CDP-diacylglycerol synthetase (n-C16:1) | CTP + H+ + 1,2-dihexadec-9-enoyl-sn-glycerol 3-phosphate → CDP-1,2-dihexadec-9-enoylglycerol + Diphosphate | cytosol | 2.7.7.41 | WP_079716732.1 or WP_079718720.1 | -
PGSA161: Phosphatidylglycerol synthase (n-C16:1) | CDP-1,2-dihexadec-9-enoylglycerol + Glycerol 3-phosphate → CMP + H+ + Phosphatidylglycerophosphate (dihexadec-9-enoyl, n-C16:1) | cytosol | 2.7.8.5 | WP_079716523.1 | -
PGPP161: Phosphatidylglycerol phosphate phosphatase (n-C16:1) | H2O + Phosphatidylglycerophosphate (dihexadec-9-enoyl, n-C16:1) → Phosphatidylglycerol (dihexadec-9-enoyl, n-C16:1) + Phosphate | cytosol | 3.1.3.27 | - | -
PSSA161: Phosphatidylserine syntase (n-C16:1) | CDP-1,2-dihexadec-9-enoylglycerol + L-Serine → CMP + H+ + Phosphatidylserine (dihexadec-9-enoyl, n-C16:1) | cytosol | 2.7.8.8 | - | -
PSD161: Phosphatidylserine decarboxylase (n-C16:1) | H+ + Phosphatidylserine (dihexadec-9-enoyl, n-C16:1) → CO2 + Phosphatidylethanolamine (dihexadec-9enoyl, n-C16:1) | cytosol | 4.1.1.65 | WP_079717417.1 | -
ACPPAT180: Acyl-(acyl carrier protein):phosphate acyltransferase (C18:0) | H+ + Octadecanoyl-ACP (n-C18:0ACP) + Phosphate → Acyl carrier protein + Octadecanoyl-phosphate (n-C18:0) | cytosol | - | WP_079718041.1 | -
APG3PAT180: Acyl-phosphate:glycerol-3-phosphate acyltransferase (C18:0) | Glycerol 3-phosphate + Octadecanoyl-phosphate (n-C18:0) → 1-octadecanoyl-sn-glycerol 3-phosphate + H+ + Phosphate | cytosol | - | WP_079715713.1 | -
AGPAT180: 1-octadecanoyl-sn-glycerol 3-phosphate O-acyltransferase (n-C18:0) | 1-octadecanoyl-sn-glycerol 3-phosphate + Octadecanoyl-ACP (n-C18:0ACP) → Acyl carrier protein + 1,2-dioctadecanoyl-sn-glycerol 3-phosphate | cytosol | 2.3.1.51 | WP_079716780.1 or WP_079717611.1 | -
DASYN180: CDP-diacylglycerol synthetase (n-C18:0) | CTP + H+ + 1,2-dioctadecanoyl-sn-glycerol 3-phosphate → CDP-1,2-dioctadecanoylglycerol + Diphosphate | cytosol | 2.7.7.41 | WP_079716732.1 or WP_079718720.1 | -
PGSA180: Phosphatidylglycerol synthase (n-C18:0) | CDP-1,2-dioctadecanoylglycerol + Glycerol 3-phosphate → CMP + H+ + Phosphatidylglycerophosphate (dioctadecanoyl, n-C18:0) | cytosol | 2.7.8.5 | WP_079716523.1 | -
PGPP180: Phosphatidylglycerol phosphate phosphatase (n-C18:0) | H2O + Phosphatidylglycerophosphate (dioctadecanoyl, n-C18:0) → Phosphatidylglycerol (dioctadecanoyl, n-C18:0) + Phosphate | cytosol | 3.1.3.27 | - | -
PSSA180: Phosphatidylserine syntase (n-C18:0) | CDP-1,2-dioctadecanoylglycerol + L-Serine → CMP + H+ + Phosphatidylserine (dioctadecanoyl, n-C18:0) | cytosol | 2.7.8.8 | WP_079716228.1 | -
PSD180: Phosphatidylserine decarboxylase (n-C18:0) | H+ + Phosphatidylserine (dioctadecanoyl, n-C18:0) → CO2 + Phosphatidylethanolamine (dioctadecanoyl, n-C18:0) | cytosol | 4.1.1.65 | WP_079717417.1 | -
ACPPAT181: Acyl-(acyl carrier protein):phosphate acyltransferase (C18:1) | H+ + Cis-octadec-11-enoyl-[acyl-carrier protein] (n-C18:1) + Phosphate → Acyl carrier protein + Octadecanoyl-phosphate (n-C18:1) | cytosol | - | WP_079718041.1 | -
APG3PAT181: Acyl-phosphate:glycerol-3-phosphate acyltransferase (C18:1) | Glycerol 3-phosphate + Octadecanoyl-phosphate (n-C18:1) → 1-octadec-11-enoyl-sn-glycerol 3-phosphate + H+ + Phosphate | cytosol | - | WP_079715713.1 | -
AGPAT181: 1-octadec-7-enoyl-sn-glycerol 3-phosphate O-acyltransferase (n-C18:1) | 1-octadec-11-enoyl-sn-glycerol 3-phosphate + Cis-octadec-11-enoyl-[acyl-carrier protein] (n-C18:1) → Acyl carrier protein + 1,2-dioctadec-11-enoyl-sn-glycerol 3-phosphate | cytosol | 2.3.1.51 | WP_079716780.1 or WP_079717611.1 | -
DASYN181: CDP-diacylglycerol synthetase (n-C18:1) | CTP + H+ + 1,2-dioctadec-11-enoyl-sn-glycerol 3-phosphate → CDP-1,2-dioctadec-11-enoylglycerol + Diphosphate | cytosol | 2.7.7.41 | WP_079716732.1 or WP_079718720.1 | -
PGSA181: Phosphatidylglycerol synthase (n-C18:1) | CDP-1,2-dioctadec-11-enoylglycerol + Glycerol 3-phosphate → CMP + H+ + Phosphatidylglycerophosphate (dioctadec-11-enoyl, n-C18:1) | cytosol | 2.7.8.5 | WP_079716523.1 | -
PGPP181: Phosphatidylglycerol phosphate phosphatase (n-C18:1) | H2O + Phosphatidylglycerophosphate (dioctadec-11-enoyl, n-C18:1) → Phosphatidylglycerol (dioctadec-11-enoyl, n-C18:1) + Phosphate | cytosol | 3.1.3.27 | - | -
PSSA181: Phosphatidylserine syntase (n-C18:1) | CDP-1,2-dioctadec-11-enoylglycerol + L-Serine → CMP + H+ + Phosphatidylserine (dioctadec-11-enoyl, n-C18:1) | cytosol | 2.7.8.8 | - | -
PSD181: Phosphatidylserine decarboxylase (n-C18:1) | H+ + Phosphatidylserine (dioctadec-11-enoyl, n-C18:1) → CO2 + Phosphatidylethanolamine (dioctadec-11-enoyl, n-C18:1) | cytosol | 4.1.1.65 | WP_079717417.1 | -
GPDDA4: Glycerophosphodiester phosphodiesterase (Glycerophosphoglycerol) | Glycerophosphoglycerol + H2O → Glycerol + Glycerol 3-phosphate + H+ | cytosol | 3.1.4.46 | WP_079715076.1 or WP_079715386.1 or WP_079716010.1 or WP_079716331.1 | -
G3PAT120: Glycerol-3-phosphate acyltransferase (C12:0) | Dodecanoyl-ACP (n-C12:0ACP) + Glycerol 3-phosphate → 1-dodecanoyl-sn-glycerol 3-phosphate + Acyl carrier protein | cytosol | 2.3.1.15 | WP_079718041.1 | -
G3PAT140: Glycerol-3-phosphate acyltransferase (C14:0) | Glycerol 3-phosphate + Myristoyl-ACP (n-C14:0ACP) → 1-tetradecanoyl-sn-glycerol 3-phosphate + Acyl carrier protein | cytosol | 2.3.1.15 | WP_079718041.1 | -
G3PAT160: Glycerol-3-phosphate acyltransferase (C16:0) | Glycerol 3-phosphate + Palmitoyl-ACP (n-C16:0ACP) → 1-hexadecanoyl-sn-glycerol 3-phosphate + Acyl carrier protein | cytosol | 2.3.1.15 | WP_079715713.1 or WP_079718041.1 | -
G3PAT161: Glycerol-3-phosphate acyltransferase (C16:1) | Glycerol 3-phosphate + Cis-hexadec-9-enoyl-[acyl-carrier protein] (n-C16:1) → 1-hexadec-9-enoyl-sn-glycerol 3-phosphate + Acyl carrier protein | cytosol | 2.3.1.15 | WP_079715713.1 or WP_079718041.1 | -
G3PAT180: Glycerol-3-phosphate acyltransferase (C18:0) | Glycerol 3-phosphate + Octadecanoyl-ACP (n-C18:0ACP) → 1-octadecanoyl-sn-glycerol 3-phosphate + Acyl carrier protein | cytosol | 2.3.1.15 | WP_079715713.1 or WP_079718041.1 | -
G3PAT181: Glycerol-3-phosphate acyltransferase (C18:1) | Glycerol 3-phosphate + Cis-octadec-11-enoyl-[acyl-carrier protein] (n-C18:1) → 1-octadec-11-enoyl-sn-glycerol 3-phosphate + Acyl carrier protein | cytosol | 2.3.1.15 | WP_079715713.1 or WP_079718041.1 | -
G3PD1: Glycerol-3-phosphate dehydrogenase (NAD) | Glycerol 3-phosphate + NAD+ ⇌ Dihydroxyacetone phosphate + H+ + NADH | cytosol | 1.1.1.94 | WP_079715785.1 | -
PGPP120pp: Phosphatidylglycerol phosphate phosphatase (periplasm, n-C14:0) | H2O + Phosphatidylglycerophosphate (didodecanoyl, n-C12:0) → Phosphatidylglycerol (didodecanoyl, n-C12:0) + Phosphate | periplasm | 3.1.3.27 | - | -
CLPNS120pp: Cardiolipin synthase (periplasmic, n-C12:0) | 2 Phosphatidylglycerol (didodecanoyl, n-C12:0) ⇌ Cardiolipin (tetradodecanoyl, n-C12:0) + Glycerol | periplasm | - | WP_079718197.1 | -
CLPNH120pp: Cardiolipin hydrolase (periplasm, n-C12:0) | Cardiolipin (tetradodecanoyl, n-C12:0) + H2O → H+ + 1,2-didodecanoyl-sn-glycerol 3-phosphate + Phosphatidylglycerol (didodecanoyl, n-C12:0) | periplasm | - | - | -
PLIPA2A120pp: Phospholipase A2 (phosphatidate, n-C12:0) (periplasm) | H2O + 1,2-didodecanoyl-sn-glycerol 3-phosphate → 1-dodecanoyl-sn-glycerol 3-phosphate + Dodecanoate (n-C12:0) + H+ | periplasm | 3.1.1.4 | - | -
LPLIPAL1A120pp: Lysophospholipase L1 (2-acylglycerophosphotidate, n-C12:0) (periplasm) | 1-dodecanoyl-sn-glycerol 3-phosphate + H2O → Dodecanoate (n-C12:0) + Glycerol 3-phosphate + H+ | periplasm | 3.1.1.5 | WP_079718215.1 | -
CLPNS140pp: Cardiolipin synthase (periplasmic, n-C14:0) | 2 Phosphatidylglycerol (ditetradecanoyl, n-C14:0) ⇌ Cardiolipin (tetratetradecanoyl, n-C14:0) + Glycerol | periplasm | - | WP_079718197.1 | -
CLPNH140pp: Cardiolipin hydrolase (periplasm, n-C14:0) | Cardiolipin (tetratetradecanoyl, n-C14:0) + H2O → H+ + 1,2-ditetradecanoyl-sn-glycerol 3-phosphate + Phosphatidylglycerol (ditetradecanoyl, n-C14:0) | periplasm | - | - | -
PLIPA2A140pp: Phospholipase A2 (phosphatidate, n-C14:0) (periplasm) | H2O + 1,2-ditetradecanoyl-sn-glycerol 3-phosphate → 1-tetradecanoyl-sn-glycerol 3-phosphate + H+ + Tetradecanoate (n-C14:0) | periplasm | 3.1.1.4 | - | -
LPLIPAL1A140pp: Lysophospholipase L1 (2-acylglycerophosphotidate, n-C14:0) (periplasm) | 1-tetradecanoyl-sn-glycerol 3-phosphate + H2O → Glycerol 3-phosphate + H+ + Tetradecanoate (n-C14:0) | periplasm | 3.1.1.5 | WP_079718215.1 | -
CLPNS141pp: Cardiolipin synthase (periplasmic, n-C14:1) | 2 Phosphatidylglycerol (ditetradec-7-enoyl, n-C14:1) ⇌ Cardiolipin (tetratetradec-7-enoyl, n-C14:1) + Glycerol | periplasm | - | WP_079718197.1 | -
CLPNH141pp: Cardiolipin hydrolase (periplasm, n-C14:1) | Cardiolipin (tetratetradec-7-enoyl, n-C14:1) + H2O → H+ + 1,2-ditetradec-7-enoyl-sn-glycerol 3-phosphate + Phosphatidylglycerol (ditetradec-7-enoyl, n-C14:1) | periplasm | - | - | -
PLIPA2A141pp: Phospholipase A2 (phosphatidate, n-C14:1) (periplasm) | H2O + 1,2-ditetradec-7-enoyl-sn-glycerol 3-phosphate → 1-tetradec-7-enoyl-sn-glycerol 3-phosphate + H+ + Tetradecenoate (n-C14:1) | periplasm | 3.1.1.4 | - | -
LPLIPAL1A141pp: Lysophospholipase L1 (2-acylglycerophosphotidate, n-C14:1) (periplasm) | 1-tetradec-7-enoyl-sn-glycerol 3-phosphate + H2O → Glycerol 3-phosphate + H+ + Tetradecenoate (n-C14:1) | periplasm | 3.1.1.5 | WP_079718215.1 | -
CLPNS160pp: Cardiolipin synthase (periplasmic, n-C16:0) | 2 Phosphatidylglycerol (dihexadecanoyl, n-C16:0) ⇌ Cardiolipin (tetrahexadecanoyl, n-C16:0) + Glycerol | periplasm | - | WP_079718197.1 | -
CLPNH160pp: Cardiolipin hydrolase (periplasm, n-C16:0) | Cardiolipin (tetrahexadecanoyl, n-C16:0) + H2O → H+ + 1,2-dihexadecanoyl-sn-glycerol 3-phosphate + Phosphatidylglycerol (dihexadecanoyl, n-C16:0) | periplasm | - | - | -
PLIPA2A160pp: Phospholipase A2 (phosphatidate, n-C16:0) (periplasm) | H2O + 1,2-dihexadecanoyl-sn-glycerol 3-phosphate → 1-hexadecanoyl-sn-glycerol 3-phosphate + H+ + Hexadecanoate (n-C16:0) | periplasm | 3.1.1.4 | - | -
LPLIPAL1A160pp: Lysophospholipase L1 (2-acylglycerophosphotidate, n-C16:0) (periplasm) | 1-hexadecanoyl-sn-glycerol 3-phosphate + H2O → Glycerol 3-phosphate + H+ + Hexadecanoate (n-C16:0) | periplasm | 3.1.1.5 | WP_079718215.1 | -
CLPNS161pp: Cardiolipin synthase (periplasmic, n-C16:1) | 2 Phosphatidylglycerol (dihexadec-9-enoyl, n-C16:1) ⇌ Cardiolipin (tetrahexadec-9-enoyl, n-C16:1) + Glycerol | periplasm | - | WP_079718197.1 | -
CLPNH161pp: Cardiolipin hydrolase (periplasm, n-C16:1) | Cardiolipin (tetrahexadec-9-enoyl, n-C16:1) + H2O → H+ + 1,2-dihexadec-9-enoyl-sn-glycerol 3-phosphate + Phosphatidylglycerol (dihexadec-9-enoyl, n-C16:1) | periplasm | - | - | -
PLIPA2A161pp: Phospholipase A2 (phosphatidate, n-C16:1) (periplasm) | H2O + 1,2-dihexadec-9-enoyl-sn-glycerol 3-phosphate → 1-hexadec-9-enoyl-sn-glycerol 3-phosphate + H+ + Hexadecenoate (n-C16:1) | periplasm | - | - | -
LPLIPAL1A161pp: Lysophospholipase L1 (2-acylglycerophosphotidate, n-C16:1) (periplasm) | 1-hexadec-9-enoyl-sn-glycerol 3-phosphate + H2O → Glycerol 3-phosphate + H+ + Hexadecenoate (n-C16:1) | periplasm | - | WP_079718215.1 | -
CLPNS180pp: Cardiolipin synthase (periplasmic, n-C18:0) | 2 Phosphatidylglycerol (dioctadecanoyl, n-C18:0) ⇌ Cardiolipin (tetraoctadecanoyl, n-C18:0) + Glycerol | periplasm | - | WP_079718197.1 | -
CLPNH180pp: Cardiolipin hydrolase (periplasm, n-C18:0) | Cardiolipin (tetraoctadecanoyl, n-C18:0) + H2O → H+ + 1,2-dioctadecanoyl-sn-glycerol 3-phosphate + Phosphatidylglycerol (dioctadecanoyl, n-C18:0) | periplasm | - | - | -
PLIPA2A180pp: Phospholipase A2 (phosphatidate, n-C18:0) (periplasm) | H2O + 1,2-dioctadecanoyl-sn-glycerol 3-phosphate → 1-octadecanoyl-sn-glycerol 3-phosphate + H+ + Octadecanoate (n-C18:0) | periplasm | 3.1.1.4 | - | -
LPLIPAL1A180pp: Lysophospholipase L1 (2-acylglycerophosphotidate, n-C18:0) (periplasm) | 1-octadecanoyl-sn-glycerol 3-phosphate + H2O → Glycerol 3-phosphate + H+ + Octadecanoate (n-C18:0) | periplasm | 3.1.1.5 | WP_079718215.1 | -
PLIPA2G180pp: Phospholipase A2 (phosphatidylglycerol, n-C18:0) (periplasm) | H2O + Phosphatidylglycerol (dioctadecanoyl, n-C18:0) → 1-Acyl-sn-glycero-3-phosphoglycerol (n-C18:0) + H+ + Octadecanoate (n-C18:0) | periplasm | - | - | -
LPLIPAL1G180pp: Lysophospholipase L1 (2-acylglycerophosphoglycerol, n-C18:0) (periplasm) | 1-Acyl-sn-glycero-3-phosphoglycerol (n-C18:0) + H2O → Glycerophosphoglycerol + H+ + Octadecanoate (n-C18:0) | periplasm | - | WP_079718215.1 | -
CLPNS181pp: Cardiolipin synthase (periplasmic, n-C18:1) | 2 Phosphatidylglycerol (dioctadec-11-enoyl, n-C18:1) ⇌ Cardiolipin (tetraoctadec-11-enoyl, n-C18:1) + Glycerol | periplasm | - | WP_079718197.1 | -
CLPNH181pp: Cardiolipin hydrolase (periplasm, n-C18:1) | Cardiolipin (tetraoctadec-11-enoyl, n-C18:1) + H2O → H+ + 1,2-dioctadec-11-enoyl-sn-glycerol 3-phosphate + Phosphatidylglycerol (dioctadec-11-enoyl, n-C18:1) | periplasm | - | - | -
PLIPA2A181pp: Phospholipase A2 (phosphatidate, n-C18:1) (periplasm) | H2O + 1,2-dioctadec-11-enoyl-sn-glycerol 3-phosphate → 1-octadec-11-enoyl-sn-glycerol 3-phosphate + H+ + Octadecenoate (n-C18:1) | periplasm | - | - | -
LPLIPAL1A181pp: Lysophospholipase L1 (2-acylglycerophosphotidate, n-C18:1) (periplasm) | 1-octadec-11-enoyl-sn-glycerol 3-phosphate + H2O → Glycerol 3-phosphate + H+ + Octadecenoate (n-C18:1) | periplasm | - | WP_079718215.1 | -
PGPP140pp: Phosphatidylglycerol phosphate phosphatase (periplasm, n-C14:0) | H2O + Phosphatidylglycerophosphate (ditetradecanoyl, n-C14:0) → Phosphatidylglycerol (ditetradecanoyl, n-C14:0) + Phosphate | periplasm | - | - | -
PGPP141pp: Phosphatidylglycerol phosphate phosphatase (periplasm, n-C14:1) | H2O + Phosphatidylglycerophosphate (ditetradec-7-enoyl, n-C14:1) → Phosphatidylglycerol (ditetradec-7-enoyl, n-C14:1) + Phosphate | periplasm | - | - | -
PGPP160pp: Phosphatidylglycerol phosphate phosphatase (periplasm, n-C16:0) | H2O + Phosphatidylglycerophosphate (dihexadecanoyl, n-C16:0) → Phosphatidylglycerol (dihexadecanoyl, n-C16:0) + Phosphate | periplasm | 3.1.3.27 | - | -
PGPP161pp: Phosphatidylglycerol phosphate phosphatase (periplasm, n-C16:1) | H2O + Phosphatidylglycerophosphate (dihexadec-9-enoyl, n-C16:1) → Phosphatidylglycerol (dihexadec-9-enoyl, n-C16:1) + Phosphate | periplasm | 3.1.3.27 | - | -
PGPP180pp: Phosphatidylglycerol phosphate phosphatase (periplasm, n-C18:0) | H2O + Phosphatidylglycerophosphate (dioctadecanoyl, n-C18:0) → Phosphatidylglycerol (dioctadecanoyl, n-C18:0) + Phosphate | periplasm | 3.1.3.27 | - | -
PGPP181pp: Phosphatidylglycerol phosphate phosphatase (periplasm, n-C18:1) | H2O + Phosphatidylglycerophosphate (dioctadec-11-enoyl, n-C18:1) → Phosphatidylglycerol (dioctadec-11-enoyl, n-C18:1) + Phosphate | periplasm | 3.1.3.27 | - | -
PLIPA2E120pp: Phospholipase A2 (phosphatidylethanolamine, n-C12:0) (periplasm) | H2O + Phosphatidylethanolamine (didodecanoyl, n-C12:0) → 1-Acyl-sn-glycero-3-phosphoethanolamine (n-C12:0) + Dodecanoate (n-C12:0) + H+ | periplasm | - | - | -
LPLIPAL1E120pp: Lysophospholipase L1 (2-acylglycerophosphoethanolamine, n-C12:0) (periplasm) | 1-Acyl-sn-glycero-3-phosphoethanolamine (n-C12:0) + H2O → Dodecanoate (n-C12:0) + Sn-Glycero-3-phosphoethanolamine + H+ | periplasm | - | WP_079718215.1 | -
PLIPA2E140pp: Phospholipase A2 (phosphatidylethanolamine, n-C14:0) (periplasm) | H2O + Phosphatidylethanolamine (ditetradecanoyl, n-C14:0) → 1-Acyl-sn-glycero-3-phosphoethanolamine (n-C14:0) + H+ + Tetradecanoate (n-C14:0) | periplasm | - | - | -
LPLIPAL1E140pp: Lysophospholipase L1 (2-acylglycerophosphoethanolamine, n-C14:0) (periplasm) | 1-Acyl-sn-glycero-3-phosphoethanolamine (n-C14:0) + H2O → Sn-Glycero-3-phosphoethanolamine + H+ + Tetradecanoate (n-C14:0) | periplasm | - | WP_079718215.1 | -
PLIPA2E141pp: Phospholipase A2 (phosphatidylethanolamine, n-C14:1) (periplasm) | H2O + Phosphatidylethanolamine (ditetradec-7-enoyl, n-C14:1) → 1-Acyl-sn-glycero-3-phosphoethanolamine (n-C14:1) + H+ + Tetradecenoate (n-C14:1) | periplasm | - | - | -
LPLIPAL1E141pp: Lysophospholipase L1 (2-acylglycerophosphoethanolamine, n-C14:1) (periplasm) | 1-Acyl-sn-glycero-3-phosphoethanolamine (n-C14:1) + H2O → Sn-Glycero-3-phosphoethanolamine + H+ + Tetradecenoate (n-C14:1) | periplasm | - | WP_079718215.1 | -
PLIPA2E160pp: Phospholipase A2 (phosphatidylethanolamine, n-C16:0) (periplasm) | H2O + Phosphatidylethanolamine (dihexadecanoyl, n-C16:0) → 1-Acyl-sn-glycero-3-phosphoethanolamine (n-C16:0) + H+ + Hexadecanoate (n-C16:0) | periplasm | - | - | -
LPLIPAL1E160pp: Lysophospholipase L1 (2-acylglycerophosphoethanolamine, n-C16:0) (periplasm) | 1-Acyl-sn-glycero-3-phosphoethanolamine (n-C16:0) + H2O → Sn-Glycero-3-phosphoethanolamine + H+ + Hexadecanoate (n-C16:0) | periplasm | - | WP_079718215.1 | -
PLIPA2E161pp: Phospholipase A2 (phosphatidylethanolamine, n-C16:1) (periplasm) | H2O + Phosphatidylethanolamine (dihexadec-9enoyl, n-C16:1) → 1-Acyl-sn-glycero-3-phosphoethanolamine (n-C16:1) + H+ + Hexadecenoate (n-C16:1) | periplasm | - | - | -
LPLIPAL1E161pp: Lysophospholipase L1 (2-acylglycerophosphoethanolamine, n-C16:1) (periplasm) | 1-Acyl-sn-glycero-3-phosphoethanolamine (n-C16:1) + H2O → Sn-Glycero-3-phosphoethanolamine + H+ + Hexadecenoate (n-C16:1) | periplasm | - | WP_079718215.1 | -
PLIPA2E180pp: Phospholipase A2 (phosphatidylethanolamine, n-C18:0) (periplasm) | H2O + Phosphatidylethanolamine (dioctadecanoyl, n-C18:0) → 1-Acyl-sn-glycero-3-phosphoethanolamine (n-C18:0) + H+ + Octadecanoate (n-C18:0) | periplasm | - | - | -
LPLIPAL1E180pp: Lysophospholipase L1 (2-acylglycerophosphoethanolamine, n-C18:0) (periplasm) | 1-Acyl-sn-glycero-3-phosphoethanolamine (n-C18:0) + H2O → Sn-Glycero-3-phosphoethanolamine + H+ + Octadecanoate (n-C18:0) | periplasm | - | WP_079718215.1 | -
PLIPA2E181pp: Phospholipase A2 (phosphatidylethanolamine, n-C18:1) (periplasm) | H2O + Phosphatidylethanolamine (dioctadec-11-enoyl, n-C18:1) → 1-Acyl-sn-glycero-3-phosphoethanolamine (n-C18:1) + H+ + Octadecenoate (n-C18:1) | periplasm | - | - | -
LPLIPAL1E181pp: Lysophospholipase L1 (2-acylglycerophosphoethanolamine, n-C18:1) (periplasm) | 1-Acyl-sn-glycero-3-phosphoethanolamine (n-C18:1) + H2O → Sn-Glycero-3-phosphoethanolamine + H+ + Octadecenoate (n-C18:1) | periplasm | - | WP_079718215.1 | -

Genes: WP_079718041.1, WP_079716780.1, WP_079717611.1, WP_079716397.1, WP_079715713.1, WP_079718197.1, WP_079716732.1, WP_079718720.1, WP_079715785.1, WP_079715076.1, WP_079715386.1, WP_079716010.1, WP_079716331.1, WP_079718215.1, WP_079716523.1, WP_079717417.1, WP_079716228.1